One subsystem of 2529382.3 (emmamglass/ProbioticsAndWomensHealth), a genome-scale metabolic model of Enterobacter quasihormaechei: 7 reactions and 4 genes.
The model file names no subsystems; reactions are grouped by the subsystem or pathway that their identifiers have in BiGG, VMH, KEGG or MetaCyc, so a group may be only a fragment of its pathway.
The model names genes by KEGG entries, such as exf:BFV63_21885. These are probably homologs, not this organism's own genes.

1. 4-Hydroxybutanoate:NAD+ oxidoreductase, EC 1.1.1.61, 1.2.1.16
   NADH + H+ + 4-Oxobutanoate <-> 4-Hydroxybutanoate + NAD  (cytosol)
   Genes: exf:BFV63_21885

2. butanal dehydrogenase, EC 1.2.1.10, 1.2.1.57, 1.2.1.87
   Butanal + NAD + CoA <-> NADH + H+ + Butyryl-CoA  (cytosol)
   Genes: ecli:ECNIH5_11930

3. (S,S)-Butane-2,3-diol:NAD+ oxidoreductase, EC 1.1.1.76
   (S,S)-2,3-Butanediol + NAD <-> NADH + H+ + ACTN  (cytosol)
   Genes: ebg:FAI37_00885

4. Acetoin:NAD+ oxidoreductase, EC 1.1.1.-, 1.1.1.304, 1.1.1.5
   ACTN + NAD <-> DTYL + NADH + H+  (cytosol)
   Genes: ebg:FAI37_00885

5. (R)-Acetoin:NAD+ oxidoreductase, EC 1.1.1.303
   (-)-acetoin + NAD <-> NADH + H+ + DTYL  (cytosol)
   Genes: ebg:FAI37_00885

6. (R,R)-Butane-2,3-diol:NAD+ oxidoreductase, EC 1.1.1.4
   BDOH + NAD <-> NADH + H+ + ACTN  (cytosol)
   Genes: ebg:FAI37_00885

7. (S)-2-Hydroxy-2-Methyl-3-Oxobutanoate Carboxy-Lyase, EC 4.1.1.5
   H+ + (2S)-2-hydroxy-2-methyl-3-oxobutanoate -> CO2 + (-)-acetoin  (cytosol)
   Genes: eclx:LI66_05525

Subsystem: Butanoate metabolism